Photosynthesis > photophosphorylation > photosystem II > photosynthetic acclimation > non-photochemical quenching (NPQ) > qE/qZ-type quenching > xanthophyll cycle > violaxanthin de-epoxidase (VDE)
Cardamine hirsuta, MapMan bin assignment (PLAZA 5.0)

Identifier: 1.1.1.5.3.1.2.1
Parent bin: Photosynthesis > photophosphorylation > photosystem II > photosynthetic acclimation > non-photochemical quenching (NPQ) > qE/qZ-type quenching > xanthophyll cycle

Genes assigned to this bin (1):
- CARHR008450
